# Lipid metabolism > lipid degradation > fatty acid degradation > auxiliary degradation activities > dienoyl-CoA isomerase

Organism: Carpinus fangiana
Source: MapMan bin assignment (PLAZA 5.0)

Genes assigned to this bin (2):
- Cfa009408
- Cfa021869

Identifier: 5.7.3.5.2
Parent bin: Lipid metabolism > lipid degradation > fatty acid degradation > auxiliary degradation activities
